A KEGG organism pathway
Organism: Termitidicoccus mucosus (Prokaryotes > Bacteria > Verrucomicrobiota > Termitidicoccus)
The steps and any description are KEGG's general ones. This genome's genes are matched to them by orthology.

Reactions:
- Digalactosylceramide => Galactosylceramide. Digalactosylceramide + H2O <=> Galactosylceramide + D-Galactose (R04019, EC 3.2.1.22). Catalysed by alpha-galactosidase: OH491_03270, OH491_05930, OH491_14860, OH491_15190, OH491_24090, OH491_25260.
- Glucosylceramide => N-Acylsphingosine. Glucosylceramide + H2O <=> D-Glucose + N-Acylsphingosine (R01498, EC 3.2.1.45). Catalysed by glucosylceramidase: OH491_15820.
- Lactosylceramide => Glucosylceramide. Lactosylceramide + H2O <=> Glucosylceramide + D-Galactose (R03355, EC 3.2.1.23). Catalysed by beta-galactosidase: OH491_00090, OH491_01010, OH491_01415, OH491_01455, OH491_02540, OH491_03890, OH491_05370, OH491_06010, OH491_08620, OH491_12440, OH491_17140, OH491_17255, OH491_18755, OH491_19200, OH491_20005, OH491_20715, OH491_21040, OH491_21045, OH491_26060.
- Gangliotriaosylceramide-II3 sulfate => Lactosylceramide sulfate. Gangliotriaosylceramide-II3 sulfate + H2O <=> Lactosylceramide sulfate + N-Acetyl-D-galactosamine (R12963, EC 3.2.1.52). Catalysed by hexosaminidase: OH491_01860, OH491_20770, OH491_20790.
- GM4 => Galactosylceramide. Galactosylceramide + N-Acetylneuraminate <=> GM4 + H2O (R04018, EC 3.2.1.18). Catalysed by sialidase-1: OH491_03325, OH491_06250, OH491_06255, OH491_06310, OH491_12865, OH491_12895, OH491_14550, OH491_18260, OH491_18265, OH491_21455, OH491_22425.
- Globoside => alpha-D-Galactosyl-(1->4)-beta-D-galactosyl-(1->4)-beta-D-glucosyl-(1<->1)-ceramide. alpha-D-Galactosyl-(1->4)-beta-D-galactosyl-(1->4)-beta-D-glucosyl-(1<->1)-ceramide + N-Acetyl-D-galactosamine <=> Globoside + H2O (R04184, EC 3.2.1.52). Catalysed by hexosaminidase: OH491_01860, OH491_20770, OH491_20790.
- alpha-D-Galactosyl-(1->4)-beta-D-galactosyl-(1->4)-beta-D-glucosyl-(1<->1)-ceramide => Lactosylceramide. alpha-D-Galactosyl-(1->4)-beta-D-galactosyl-(1->4)-beta-D-glucosyl-(1<->1)-ceramide + H2O <=> D-Galactose + Lactosylceramide (R03618, EC 3.2.1.22). Catalysed by alpha-galactosidase: OH491_03270, OH491_05930, OH491_14860, OH491_15190, OH491_24090, OH491_25260.
- N-Acetyl-D-galactosaminyl-(N-acetylneuraminyl)-D-galactosyl-D-glucosylceramide => GM3. N-Acetyl-D-galactosaminyl-(N-acetylneuraminyl)-D-galactosyl-D-glucosylceramide + H2O <=> GM3 + N-Acetyl-D-galactosamine (R04586, EC 3.2.1.52). Catalysed by hexosaminidase: OH491_01860, OH491_20770, OH491_20790.
- GM3 => Lactosylceramide. Lactosylceramide + N-Acetylneuraminate <=> GM3 + H2O (R03491, EC 3.2.1.18). Catalysed by sialidase-1: OH491_03325, OH491_06250, OH491_06255, OH491_06310, OH491_12865, OH491_12895, OH491_14550, OH491_18260, OH491_18265, OH491_21455, OH491_22425.
- GA2 => Lactosylceramide. GA2 + H2O <=> Lactosylceramide + N-Acetyl-D-galactosamine (R03492, EC 3.2.1.52). Catalysed by hexosaminidase: OH491_01860, OH491_20770, OH491_20790.
- D-Glucosylsphingosine => Sphingosine. D-Glucosylsphingosine + H2O <=> D-Glucose + Sphingosine (R13178, EC 3.2.1.45). Catalysed by glucosylceramidase: OH491_15820.

This pathway is Sphingolipid metabolism - Termitidicoccus mucosus.
KEGG pathway tmv00600
Class: Metabolism > Lipid metabolism
